# Butanoate metabolism - Erysipelothrix piscisicarius
KEGG pathway eri00650
Organism: Erysipelothrix piscisicarius (Prokaryotes > Bacteria > other Bacillota > Erysipelothrix)
Derived from the reference map by orthology, which does not show that the pathway is active here.
Class: Metabolism > Carbohydrate metabolism

Reactions:
Acetyl-CoA <=> Acetoacetyl-CoA. 2 Acetyl-CoA <=> CoA + Acetoacetyl-CoA (R00238, EC 2.3.1.9). Catalysed by acetyl-CoA C-acetyltransferase: EEI45_01990.
Acetoacetyl-CoA + Acetyl-CoA => (S)-3-Hydroxy-3-methylglutaryl-CoA. (S)-3-Hydroxy-3-methylglutaryl-CoA + CoA <=> Acetyl-CoA + H2O + Acetoacetyl-CoA (R01978, EC 2.3.3.10). Catalysed by hydroxymethylglutaryl-CoA synthase: EEI45_01985.
Pyruvate => Acetyl-CoA. Acetyl-CoA + Formate <=> CoA + Pyruvate (R00212, EC 2.3.1.54). Catalysed by formate C-acetyltransferase: pflB (EEI45_07970).
Butanoyl-CoA <=> Butanoylphosphate. Butanoyl-CoA + Orthophosphate <=> CoA + Butanoylphosphate (R01174, EC 2.3.1.19). Catalysed by phosphate butyryltransferase: EEI45_02770.
Butanoic acid <=> Butanoylphosphate. ATP + Butanoic acid <=> ADP + Butanoylphosphate (R01688, EC 2.7.2.7). Catalysed by butyrate kinase: buk (EEI45_02775).
Glutaconyl-1-CoA => Crotonoyl-CoA. Glutaconyl-1-CoA <=> Crotonoyl-CoA + CO2 (R03028, EC 1.3.8.6, 7.2.4.5). Catalysed by carboxybiotin decarboxylase: EEI45_06345; glutaconyl-CoA/methylmalonyl-CoA decarboxylase subunit gamma: EEI45_06350; glutaconyl-CoA/methylmalonyl-CoA decarboxylase subunit delta: EEI45_06355.
